Protein export - Stenotrophomonas indicatrix
KEGG pathway sinc03060
Organism: Stenotrophomonas indicatrix (Prokaryotes > Bacteria > other Gammaproteobacteria > Stenotrophomonas)
Derived from the reference map by orthology, which does not show that the pathway is active here.
Class: Genetic Information Processing > Folding, sorting and degradation

The protein export is the active transport of proteins from the cytoplasm to the exterior of the cell, or to the periplasmic compartment in Gram-negative bacteria. The sec dependent pathway is the general protein export system that transports newly synthesized proteins into or across the cell membrane. The translocation channel is formed from a conserved trimeric membrane protein complex, called the Sec61/SecY complex. The twin-arginine translocation (Tat) pathway is another protein transport system that transports folded proteins in bacteria, archaea, and chloroplasts. Many Tat systems comprise three functionally different membrane proteins, TatA, TatB, and TatC, but TatA and TatE seem to have overlapping functions, with TatA having by far the more important role.

Genes:
secY (DAIF1_08330): protein translocase subunit SecY [K03076]
secE (DAIF1_08000): protein translocase subunit SecE [K03073]
DAIF1_29430: preprotein translocase SecG subunit [K03075]
secD (DAIF1_17700): protein translocase subunit SecD [K03072]
secF (DAIF1_17710): protein translocase subunit SecF [K03074]
yajC (DAIF1_17690): Sec translocon accessory complex subunit YajC [K03210]
yidC (DAIF1_41960): membrane protein insertase YidC [K03217]
secA (DAIF1_06810): protein translocase subunit SecA [K03070; EC 7.4.2.8]
secB (DAIF1_01400): protein-export protein SecB [K03071]
ffh (DAIF1_12230): signal recognition particle protein [K03106; EC 3.6.5.4]
ftsY_1 (DAIF1_16340): signal recognition particle receptor FtsY [K03110]
tatA (DAIF1_41320): Sec-independent protein translocase protein TatA [K03116]
tatB (DAIF1_41310): Sec-independent protein translocase protein TatB [K03117]
tatC (DAIF1_41300): Sec-independent protein translocase protein TatC [K03118]
sipP (DAIF1_01960): signal peptidase I P [K03100; EC 3.4.21.89]
lepB (DAIF1_31000): signal peptidase I [K03100; EC 3.4.21.89]
lspA (DAIF1_11950): lipoprotein signal peptidase [K03101; EC 3.4.23.36]
